Glycosaminoglycan biosynthesis - heparan sulfate / heparin - Brachyistius frenatus (kelp perch)
KEGG pathway bfre00534
Organism: Brachyistius frenatus (kelp perch) (Eukaryotes > Animals > Fishes > other Teleostei)
Derived from the reference map by orthology, which does not show that the pathway is active here.
Class: Metabolism > Glycan biosynthesis and metabolism

[Glycosaminoglycan biosynthesis, linkage tetrasaccharide (module M00057, complete in this genome)]
1. [Protein]-L-serine => (Xyl)1 (Ser)1. UDP-D-xylose + [Protein]-L-serine <=> UDP + G00154 (R05925, EC 2.4.2.26). Catalysed by protein xylosyltransferase: xylt1 (138624622), xylt2 (138627569), 138632158.
2. (Xyl)1 (Ser)1 => (Gal)1 (Xyl)1 (Ser)1. UDP-D-galactose + G00154 <=> UDP + G00155 (R05926, EC 2.4.1.133). Catalysed by xylosylprotein 4-beta-galactosyltransferase: b4galt7 (138635496).
3. (Gal)1 (Xyl)1 (Ser)1 => (Gal)2 (Xyl)1 (Ser)1. UDP-D-galactose + G00155 <=> UDP + G00156 (R05927, EC 2.4.1.134). Catalysed by galactosylxylosylprotein 3-beta-galactosyltransferase: b3galt6 (138628020).
4. (Gal)2 (Xyl)1 (Ser)1 => (Gal)2 (GlcA)1 (Xyl)1 (Ser)1. UDP-D-glucuronate + G00156 <=> UDP + G00157 (R05928, EC 2.4.1.135). Catalysed by galactosylgalactosylxylosylprotein 3-beta-glucuronosyltransferase 3: b3gat3 (138631796).

[Glycosaminoglycan biosynthesis, heparan sulfate backbone (module M00059, complete in this genome)]
1. (Gal)2 (GlcA)1 (Xyl)1 (Ser)1 => (Gal)2 (GlcA)1 (GlcNAc)1 (Xyl)1 (Ser)1. UDP-N-acetyl-D-glucosamine + G00157 <=> UDP + G00162 (R05930, EC 2.4.1.223). Catalysed by alpha-1,4-N-acetylglucosaminyltransferase EXTL2: extl2 (138632644); alpha-1,4-N-acetylglucosaminyltransferase EXTL3: extl3 (138626702).
2. (Gal)2 (GlcA)1 (GlcNAc)1 (Xyl)1 (Ser)1 => (Gal)2 (GlcA)2 (GlcNAc)1 (Xyl)1 (Ser)1. UDP-D-glucuronate + G00162 <=> UDP + G00163 (R05935, EC 2.4.1.225). Catalysed by glucuronyl/N-acetylglucosaminyl transferase EXT1: 138617350, 138617841; glucuronyl/N-acetylglucosaminyl transferase EXT2: ext2 (138620427).
3. (Gal)2 (GlcA)2 (GlcNAc)1 (Xyl)1 (Ser)1 => (Gal)2 (GlcA)2 (GlcNAc)2 (Xyl)1 (Ser)1. UDP-N-acetyl-D-glucosamine + G00163 <=> UDP + G00164 (R05936, EC 2.4.1.224). Catalysed by alpha-1,4-N-acetylglucosaminyltransferase EXTL3: extl3.

[Further reactions]
* G00164 + UDP-D-glucuronate <=> G00165 + UDP (R10138, EC 2.4.1.225). Catalysed by glucuronyl/N-acetylglucosaminyl transferase EXT1: 138617350, 138617841; glucuronyl/N-acetylglucosaminyl transferase EXT2: ext2.
* G00165 + UDP-N-acetyl-D-glucosamine <=> G13062 + UDP (R10139, EC 2.4.1.224). Catalysed by glucuronyl/N-acetylglucosaminyl transferase EXT1: 138617350, 138617841; glucuronyl/N-acetylglucosaminyl transferase EXT2: ext2.

[Other genes on the map]
* glceb (138625001): heparosan-N-sulfate-glucuronate 5-epimerase [K01793; EC 5.1.3.17]
* hs2st1b (138624087): heparan sulfate 2-O-sulfotransferase HS2ST1 [K02513; EC 2.8.2.-]
* hs2st1a (138629056): heparan sulfate 2-O-sulfotransferase HS2ST1 [K02513; EC 2.8.2.-]
* hs6st1a (138625936): heparan sulfate 6-O-sulfotransferase HS6ST1 [K02514; EC 2.8.2.-]
* ndst1b (138633654): heparan sulfate N-deacetylase/N-sulfotransferase NDST1 [K02576; EC 3.5.1.-, 2.8.2.8]
* ndst2a (138635206): heparan sulfate N-deacetylase/N-sulfotransferase NDST2 [K02577; EC 3.5.1.-, 2.8.2.8]
* ndst3 (138620376): heparan sulfate N-deacetylase/N-sulfotransferase NDST4 [K02579; EC 3.5.1.-, 2.8.2.8]
* 138616957: [heparan sulfate]-glucosamine 3-sulfotransferase 2 [K07808; EC 2.8.2.29]
* hs3st2 (138630936): [heparan sulfate]-glucosamine 3-sulfotransferase 2 [K07808; EC 2.8.2.29]
* hs3st3b1a (138623409): [heparan sulfate]-glucosamine 3-sulfotransferase 3 [K07809; EC 2.8.2.30]
* hs3st3l (138626042): [heparan sulfate]-glucosamine 3-sulfotransferase 3 [K07809; EC 2.8.2.30]
* hs3st3b1b (138633614): [heparan sulfate]-glucosamine 3-sulfotransferase 3 [K07809; EC 2.8.2.30]
* 138633618: [heparan sulfate]-glucosamine 3-sulfotransferase 3 [K07809; EC 2.8.2.30]
* hs6st2 (138618586): heparan sulfate 6-O-sulfotransferase HS6ST2 [K08102; EC 2.8.2.-]
* hs6st3b (138623237): heparan sulfate 6-O-sulfotransferase HS6ST3 [K08103; EC 2.8.2.-]
* 138634282: heparan sulfate 6-O-sulfotransferase HS6ST3 [K08103; EC 2.8.2.-]
* 138625111: [heparan sulfate]-glucosamine 3-sulfotransferase 5 [K08104; EC 2.8.2.23]

[Modules complete in this genome]
* Glycosaminoglycan biosynthesis, linkage tetrasaccharide (M00057)
* Glycosaminoglycan biosynthesis, heparan sulfate backbone (M00059)
